Organism: Salvia bowleyana
Source: MapMan bin assignment (PLAZA 5.0)

UPS2-Mdm35 phospholipid complex (3):
SalBow4G0034, SalBow4G0322, SalBow4G1382

MapMan bin: Lipid metabolism > glycerolipid biosynthesis > phosphatidylethanolamine > mitochondrial phosphatidylserine decarboxylation pathway > phosphatidylserine-transfer-dependent route
Identifier: 5.2.4.3.1
Parent bin: Lipid metabolism > glycerolipid biosynthesis > phosphatidylethanolamine > mitochondrial phosphatidylserine decarboxylation pathway
Child terms with annotated genes: Lipid metabolism > glycerolipid biosynthesis > phosphatidylethanolamine > mitochondrial phosphatidylserine decarboxylation pathway > phosphatidylserine-transfer-dependent route > UPS2-Mdm35 phospholipid transfer complex (3)
